Organism: Arabidopsis thaliana
Source: MapMan bin assignment (PLAZA 5.0)

Genes assigned to this bin (2):
- AT4G28005 (NADH dehydrogenase ubiquinone 1 alpha subcomplex subunit)
- AT5G52840 (NADH-ubiquinone oxidoreductase-like protein)

MapMan bin: Cellular respiration > oxidative phosphorylation > NADH dehydrogenase complex > non-core modules > alpha subcomplex > component NDUFA5
Identifier: 2.4.1.4.1.4
Parent bin: Cellular respiration > oxidative phosphorylation > NADH dehydrogenase complex > non-core modules > alpha subcomplex
